Organism: Vibrio parahaemolyticus RIMD 2210633. Proteins placed by automatic annotation (unreviewed entries).

Sub-pathway: 5-amino-1-(5-phospho-D-ribosyl)imidazole-4-carboxamide from 5-amino-1-(5-phospho-D-ribosyl)imidazole-4-carboxylate
Step 2 of 2: adenylosuccinate lyase (EC 4.3.2.2). Genes: VP1128 (Q87QM1)
  (2S)-2-[5-amino-1-(5-phospho-beta-D-ribosyl)imidazole-4-carboxamido]succinate = 5-amino-1-(5-phospho-beta-D-ribosyl)imidazole-4-carboxamide + fumarate [RHEA:23920]
  N(6)-(1,2-dicarboxyethyl)-AMP = fumarate + AMP [RHEA:16853]

Sub-pathway: N(1)-(5-phospho-D-ribosyl)glycinamide from 5-phospho-alpha-D-ribose 1-diphosphate
Step 1 of 2: amidophosphoribosyltransferase (EC 2.4.2.14). Genes: purF (VP2185, Q87MP6)
  5-phospho-beta-D-ribosylamine + L-glutamate + diphosphate = 5-phospho-alpha-D-ribose 1-diphosphate + L-glutamine + H2O [RHEA:14905]

Sub-pathway: N(2)-formyl-N(1)-(5-phospho-D-ribosyl)glycinamide from N(1)-(5-phospho-D-ribosyl)glycinamide (10-formyl THF route)
Step 1 of 1: phosphoribosylglycinamide formyltransferase 1 (EC 2.1.2.2). Genes: purN (VP2286, Q87MG9)
  N(1)-(5-phospho-beta-D-ribosyl)glycinamide + (6R)-10-formyltetrahydrofolate = N(2)-formyl-N(1)-(5-phospho-beta-D-ribosyl)glycinamide + (6S)-5,6,7,8-tetrahydrofolate + H(+) [RHEA:15053]

Sub-pathway: formate from 10-formyl-5,6,7,8-tetrahydrofolate
Step 1 of 1: formyltetrahydrofolate deformylase (EC 3.5.1.10). Genes: purU (VP0864, Q87RD3)
  (6R)-10-formyltetrahydrofolate + H2O = (6S)-5,6,7,8-tetrahydrofolate + formate + H(+) [RHEA:19833]

Pathway: IMP biosynthesis via de novo pathway (purine metabolism) in Vibrio parahaemolyticus RIMD 2210633.
